Organism: Prolemur simus. Proteins placed by automatic annotation (unreviewed entries).

Sub-pathway: dUMP from dCTP (dUTP route)
Step 2 of 2: dUTP diphosphatase (EC 3.6.1.23). Genes: ENSPSMG00000003388.1 (A0A8C8YRI1), DUT (A0A8C9ABH8)
  dUTP + H2O = dUMP + diphosphate + H(+) [RHEA:10248]

Pathway: dUMP biosynthesis (pyrimidine metabolism) in Prolemur simus.
